LPS lipid A biosynthesis in Brunnivagina elsteri CCALA 953

Class: Bacterial outer membrane biogenesis. Proteins placed by automatic annotation (unreviewed entries).

Member: glucosamine-1-phosphate N-acetyltransferase (EC 2.3.1.157); UDP-N-acetylglucosamine diphosphorylase (EC 2.7.7.23). Genes: glmU (CK510_28165, A0A2A2TAK1)
  alpha-D-glucosamine 1-phosphate + acetyl-CoA = N-acetyl-alpha-D-glucosamine 1-phosphate + CoA + H(+) [RHEA:13725]
  N-acetyl-alpha-D-glucosamine 1-phosphate + UTP + H(+) = UDP-N-acetyl-alpha-D-glucosamine + diphosphate [RHEA:13509]
Member: UDP-3-O-(3-hydroxymyristoyl)glucosamine N-acyltransferase (EC 2.3.1.191). Genes: lpxD (CK510_17435, A0A2A2TGD8)
  a UDP-3-O-[(3R)-3-hydroxyacyl]-alpha-D-glucosamine + a (3R)-hydroxyacyl-[ACP] = a UDP-2-N,3-O-bis[(3R)-3-hydroxyacyl]-alpha-D-glucosamine + holo-[ACP] + H(+) [RHEA:53836]
